L-methionine biosynthesis via de novo pathway in Streptomyces botrytidirepellens

Class: Amino-acid biosynthesis. Proteins placed by automatic annotation (unreviewed entries).

Sub-pathway: L-homoserine from L-aspartate
Step 1 of 3: aspartate kinase (EC 2.7.2.4). Genes: EEJ42_01560 (A0A3M8X8X6)
  L-aspartate + ATP = 4-phospho-L-aspartate + ADP [RHEA:23776]
Step 2 of 3: aspartate-semialdehyde dehydrogenase (EC 1.2.1.11). Genes: asd (EEJ42_30000, A0A3M8VJB4), asd (EEJ42_01565, A0A3M8XB88)
  L-aspartate 4-semialdehyde + phosphate + NADP(+) = 4-phospho-L-aspartate + NADPH + H(+) [RHEA:24284]
Step 3 of 3: homoserine dehydrogenase (EC 1.1.1.3). Genes: EEJ42_11235 (A0A3M8WFP8)
  L-homoserine + NAD(+) = L-aspartate 4-semialdehyde + NADH + H(+) [RHEA:15757]
  L-homoserine + NADP(+) = L-aspartate 4-semialdehyde + NADPH + H(+) [RHEA:15761]

Sub-pathway: L-methionine from L-homocysteine (MetE route)
Step 1 of 1: 5-methyltetrahydropteroyltriglutamate--homocysteine S-methyltransferase (EC 2.1.1.14). Genes: metE (EEJ42_01650, A0A3M8X9G3)
  5-methyltetrahydropteroyltri-L-glutamate + L-homocysteine = tetrahydropteroyltri-L-glutamate + L-methionine [RHEA:21196]

Sub-pathway: L-methionine from L-homocysteine (MetH route)
Step 1 of 1: methionine synthase (EC 2.1.1.13). Genes: metH (EEJ42_18890, A0A3M8W5K1)
  (6S)-5-methyl-5,6,7,8-tetrahydrofolate + L-homocysteine = (6S)-5,6,7,8-tetrahydrofolate + L-methionine [RHEA:11172]
